One subsystem of Chlorella_variabilis_iAJ526 (ankueken/Upstream_Algorithm), a genome-scale metabolic model of Chlorella variabilis: 12 reactions and 9 genes.

reaction | equation | compartment | EC | gene rule | PMID
3_sulfinopyruvate hydrolase spontaneous chloroplast | 3-Sulfinopyruvate + H2O -> Sulfite + Pyruvate | chloroplast | 3.13.1 | - | -
3_sulfinopyruvate hydrolase spontaneous mitochondria | 3-Sulfinopyruvate + H2O -> Sulfite + Pyruvate | mitochondria | 3.13.1 | - | -
O3_Acetyl_L_serine acetate_lyase adding hydrogen sulfide cytosol | O Acetyl L serine + H2S2O3 -> S-Sulfo-L-cysteine + Acetate + H+ | cytosol | 2.5.1.47 | (CHLNCDRAFT_24830) and (CHLNCDRAFT_145435) or (CHLNCDRAFT_27694) or (CHLNCDRAFT_57054) | -
ANDNAMT | S Adenosyl L methionine -> S Adenosyl homocysteine | mitochondria | - | CHLNCDRAFT_137705 | -
adenosylhomocysteinase mitochondria | H2O + S Adenosyl homocysteine <-> Homocysteine + Adenosine | mitochondria | 3.3.1.1 | CHLNCDRAFT_37522 | -
L_Cysteine:2_oxoglutarate aminotransferase | L Cysteine + 2 Oxoglutarate <-> Mercaptopyruvate + L Glutamate | chloroplast | 2.6.1.1, 2.6.1.3 | (CHLNCDRAFT_137913) or (CHLNCDRAFT_59799) | -
3_mercaptopyruvate sulfurtransferase | Mercaptopyruvate + H2S -> H2S2O3 + Pyruvate | chloroplast | - | CHLNCDRAFT_37095 | -
O3_Acetyl_L_serine acetate_lyase adding hydrogen sulfide chloroplast | O Acetyl L serine + H2S2O3 -> S-Sulfo-L-cysteine + Acetate + H+ | chloroplast | 2.5.1.47 | (CHLNCDRAFT_24830) and (CHLNCDRAFT_145435) or (CHLNCDRAFT_27694) or (CHLNCDRAFT_57054) | -
L_Cysteine:2_oxoglutarate aminotransferase | L Cysteine + 2 Oxoglutarate <-> Mercaptopyruvate + L Glutamate | mitochondria | 2.6.1.1, 2.6.1.3 | (CHLNCDRAFT_137913) or (CHLNCDRAFT_59799) | -
3_mercaptopyruvate sulfurtransferase | Mercaptopyruvate + H2S -> H2S2O3 + Pyruvate | mitochondria | - | CHLNCDRAFT_37095 | -
O3_Acetyl_L_serine acetate_lyase adding hydrogen sulfide mitochondria | O Acetyl L serine + H2S2O3 -> S-Sulfo-L-cysteine + Acetate + H+ | mitochondria | 2.5.1.47 | (CHLNCDRAFT_24830) and (CHLNCDRAFT_145435) or (CHLNCDRAFT_27694) or (CHLNCDRAFT_57054) | -
Acetyl-CoA:L-homoserine O-acetyltransferase | L Homoserine + Acetyl CoA -> CoA + O Acetyl L homoserine | chloroplast | - | - | -

Genes: CHLNCDRAFT_37095, CHLNCDRAFT_24830, CHLNCDRAFT_145435, CHLNCDRAFT_27694, CHLNCDRAFT_57054, CHLNCDRAFT_37522, CHLNCDRAFT_137705, CHLNCDRAFT_137913, CHLNCDRAFT_59799

Subsystem: Cysteine and methionine metabolism